Solute transport > primary active transport > VHP PPase family > proton-translocating pyrophosphatase (VHP1)
Oryza alta, MapMan bin assignment (PLAZA 5.0)

Identifier: 24.1.4.1
Parent bin: Solute transport > primary active transport > VHP PPase family

Genes assigned to this bin (12):
- GWHGAZTO032839
- GWHGAZTO054868
- GWHGAZTO081878
- GWHGAZTO016868
- GWHGAZTO072907
- GWHGAZTO086038
- GWHGAZTO002454
- GWHGAZTO021302
- GWHGAZTO039802
- GWHGAZTO088564
- GWHGAZTO037181
- GWHGAZTO068614
